# Butanoate metabolism - Aminobacterium colombiense
KEGG pathway aco00650
Organism: Aminobacterium colombiense (Prokaryotes > Bacteria > Synergistota > Aminobacterium)
The steps and any description are KEGG's general ones. This genome's genes are matched to them by orthology.
Class: Metabolism > Carbohydrate metabolism

## Reactions
* Acetyl-CoA <=> Acetoacetyl-CoA. 2 Acetyl-CoA <=> CoA + Acetoacetyl-CoA (R00238, EC 2.3.1.9). Catalysed by acetyl-CoA C-acetyltransferase: Amico_1210.
* (S)-3-Hydroxy-3-methylglutaryl-CoA => Acetoacetate + Acetyl-CoA. (S)-3-Hydroxy-3-methylglutaryl-CoA <=> Acetyl-CoA + Acetoacetate (R01360, EC 4.1.3.4). Catalysed by hydroxymethylglutaryl-CoA lyase: Amico_1324.
* 4-Aminobutanoate <=> Succinate semialdehyde. 4-Aminobutanoate + 2-Oxoglutarate <=> Succinate semialdehyde + L-Glutamate (R01648, EC 2.6.1.19). Catalysed by 4-aminobutyrate aminotransferase: Amico_1692.
* Acetoacetyl-CoA <=> Acetoacetate. Acetoacetyl-CoA + Acetate <=> Acetoacetate + Acetyl-CoA (R01359, EC 2.8.3.8). Catalysed by acetate CoA/acetoacetate CoA-transferase alpha subunit: Amico_1212; acetate CoA/acetoacetate CoA-transferase beta subunit: Amico_1211.
* Acetone <=> Propan-2-ol. Acetone + NADPH + H+ <=> Propan-2-ol + NADP+ (R01550, EC 1.1.1.80). Catalysed by isopropanol dehydrogenase (NADP+): Amico_1354.
* Pyruvate => Acetyl-CoA. 2 Reduced ferredoxin + Acetyl-CoA + CO2 + 2 H+ <=> 2 Oxidized ferredoxin + Pyruvate + CoA (R01196, EC 1.2.7.1, 1.2.7.11). Catalysed by pyruvate ferredoxin oxidoreductase alpha subunit: Amico_1315; pyruvate ferredoxin oxidoreductase beta subunit: Amico_1316; pyruvate ferredoxin oxidoreductase delta subunit: Amico_1314; pyruvate ferredoxin oxidoreductase gamma subunit: Amico_1313; 2-oxoglutarate/2-oxoacid ferredoxin oxidoreductase subunit alpha: Amico_1018, Amico_0795, Amico_1450, Amico_0512; 2-oxoglutarate/2-oxoacid ferredoxin oxidoreductase subunit beta: Amico_0513, Amico_1017, Amico_0796, Amico_1449; pyruvate-ferredoxin/flavodoxin oxidoreductase: Amico_1077.
* Butanoyl-CoA <=> Butanoylphosphate. Butanoyl-CoA + Orthophosphate <=> CoA + Butanoylphosphate (R01174, EC 2.3.1.19). Catalysed by phosphate butyryltransferase: Amico_1841, Amico_1840.
* Butanoyl-CoA <=> Butanoic acid. Butanoyl-CoA + Acetate <=> Butanoic acid + Acetyl-CoA (R01179, EC 2.8.3.8). Catalysed by acetate CoA/acetoacetate CoA-transferase alpha subunit: Amico_1212; acetate CoA/acetoacetate CoA-transferase beta subunit: Amico_1211.
* Butanoic acid <=> Butanoylphosphate. ATP + Butanoic acid <=> ADP + Butanoylphosphate (R01688, EC 2.7.2.7). Catalysed by butyrate kinase: Amico_1839, Amico_1842.
* Maleic acid <=> Fumarate (R01087, EC 5.2.1.1). Catalysed by maleate isomerase: Amico_0502, Amico_0505.
* Glutaconyl-1-CoA => Crotonoyl-CoA. Glutaconyl-1-CoA <=> Crotonoyl-CoA + CO2 (R03028, EC 1.3.8.6, 7.2.4.5). Catalysed by carboxybiotin decarboxylase: Amico_1549, Amico_0270, Amico_0883; glutaconyl-CoA/methylmalonyl-CoA decarboxylase subunit gamma: Amico_0269; glutaconyl-CoA/methylmalonyl-CoA decarboxylase subunit delta: Amico_0268, Amico_0885.
